Organism: Danio rerio

Receptors in cell-cell communication lists:
- NRP2_PLXNA4: listed by CellChatDB; SEMA3 signalling; secreted signaling; PMID 27533782
- nrp2a+plxna1a: listed by CellChatDB; SEMA3 signalling; secreted signaling; PMID 27533782
- nrp2a+plxna2: listed by CellChatDB; SEMA3 signalling; secreted signaling; PMID 27533782
- nrp2a+plxna3: listed by CellChatDB; SEMA3 signalling; secreted signaling; PMID 27533782
- nrp2b: listed by ConnectomeDB2025; inferred from the human pair; PMID 16098142, 27880905
- nrp2b+plxna1a: listed by CellChatDB; SEMA3 signalling; secreted signaling; PMID 27533782
- nrp2b+plxna2: listed by CellChatDB; SEMA3 signalling; secreted signaling; PMID 27533782
- nrp2b+plxna3: listed by CellChatDB; SEMA3 signalling; secreted signaling; PMID 27533782
- plxna1a: listed by ConnectomeDB2025; inferred from the human pair; PMID 32365351
- plxna4 (Plexin-A4): listed by ConnectomeDB2025; inferred from the human pair; PMID 32365351
- plxnd1: listed by ConnectomeDB2025; inferred from the human pair; PMID 27880905

Ligand: sema3bl